Organism: Candidatus Methylopumilus turicensis MMS-10A-171, genome GCF_000953015.1 (Betaproteobacteria); 6 of 9 orthologous groups of one pathway present.

- UbiC, Chorismate lyase (COG3161; EC 4.1.3.40): BN1209_RS00180 (WP_231855131.1, 187 aa)
  chorismate = 4-hydroxybenzoate + pyruvate
- UbiA, 4-hydroxybenzoate polyprenyltransferase (COG0382; EC 2.5.1.39): BN1209_RS00185 (WP_045751850.1, 286 aa)
  an all-trans-polyprenyl diphosphate + 4-hydroxybenzoate = a 4-hydroxy-3-(all-trans-polyprenyl)benzoate + diphosphate
- UbiH, 2-polyprenyl-6-methoxyphenol hydroxylase (COG0654; EC 1.14.13.240): BN1209_RS02185 (WP_045750751.1, 387 aa), BN1209_RS02190 (WP_045750752.1, 390 aa)
  a 2-(all-trans-polyprenyl)phenol + NADPH + O2 + H(+) = a 3-(all-trans-polyprenyl)benzene-1,2-diol + NADP(+) + H2O
- AarF, Probable protein kinase of UbiI (COG0661): BN1209_RS06695 (WP_045751486.1, 509 aa)
- UbiG, 2-polyprenyl-6-hydroxyphenol methylase (COG2227; EC 2.1.1.222): BN1209_RS02175 (WP_045750749.1, 256 aa), BN1209_RS04205 (WP_045751091.1, 242 aa)
  a 3-(all-trans-polyprenyl)benzene-1,2-diol + S-adenosyl-L-methionine = a 2-methoxy-6-(all-trans-polyprenyl)phenol + S-adenosyl-L-homocysteine + H(+)
- COQ7, Demethoxyubiquinone hydroxylase (COG2941; EC 1.14.99.60): BN1209_RS01535 (WP_045750645.1, 207 aa)
  a 5-methoxy-2-methyl-3-(all-trans-polyprenyl)benzene-1,4-diol + AH2 + O2 = a 3-demethylubiquinol + A + H2O
Not found in this genome: UbiD (COG0043), UbiX (COG0163), COQ4 (COG5031)

Pathway or system: Ubiquinone biosynthesis.
